Pyruvate fermentation in Eisenbergiella porci

Class: Fermentation. Proteins placed by automatic annotation (unreviewed entries).

Sub-pathway: formate from pyruvate
Step 1 of 1: formate C-acetyltransferase (EC 2.3.1.54). Genes: pflB (FYJ45_23025, A0A6N7WMK4)
  formate + acetyl-CoA = pyruvate + CoA [RHEA:11844]
